# Bglap
Organism: Rattus norvegicus (translated from human by orthology)
Modification: phosphorylation
Evidence: text mining, prediction, high-throughput screens or automatic expansion of pathway diagrams; not curated as such by hand; the effect may be indirect
Protein name: Osteocalcin

Proteins and sites reported downstream:
1. Rps6kb1: Thr389 [Sparser; PMID 27689017]; Thr412 [Sparser; PMID 27689017]